S-adenosylmethioninamine biosynthesis in Penelope pileata

Class: Amine and polyamine biosynthesis. Proteins placed by automatic annotation (unreviewed entries).

Sub-pathway: S-adenosylmethioninamine from S-adenosyl-L-methionine
Step 1 of 1: adenosylmethionine decarboxylase (EC 4.1.1.50). Genes: Amd1 (PENPIL_R13258, A0A851P6D1)
  S-adenosyl-L-methionine + H(+) = S-adenosyl 3-(methylsulfanyl)propylamine + CO2 [RHEA:15981]
